CTP biosynthesis via de novo pathway in Drosophila yakuba

Class: Pyrimidine metabolism. Proteins placed by automatic annotation (unreviewed entries).

Sub-pathway: CTP from UDP
Step 2 of 2: CTP synthase (glutamine hydrolyzing) (EC 6.3.4.2). Genes: Dyak\GE22049 (Dyak_GE22049, B4PIL1)
  UTP + L-glutamine + ATP + H2O = CTP + L-glutamate + ADP + phosphate + 2 H(+) [RHEA:26426]
